LPS core biosynthesis in Paraburkholderia fungorum

Class: Bacterial outer membrane biogenesis. Proteins placed by automatic annotation (unreviewed entries).

Member: lipid IVA 3-deoxy-D-manno-octulosonic acid transferase (EC 2.4.99.12). Genes: SAMN05443245_0956 (A0A1H1A0M0)
  lipid IVA (E. coli) + CMP-3-deoxy-beta-D-manno-octulosonate = alpha-Kdo-(2->6)-lipid IVA (E. coli) + CMP + H(+) [RHEA:28066]
